Acetoin degradation in Nocardia puris

Class: Ketone degradation. Proteins placed by automatic annotation (unreviewed entries).

Other members. Genes: DFR74_101470 (A0A366E2W8)
